Target: Lrrtm3
Organism: Mus musculus (translated from human by orthology)
Evidence: text mining, prediction, high-throughput screens or automatic expansion of pathway diagrams; not curated as such by hand
Identifier: Q8BZ81
Protein name: Leucine-rich repeat transmembrane neuronal protein 3

Text-mined or predicted regulation:
- Transcription factors without a cited paper, each regulates transcription of Lrrtm3: Ctcf [ENCODE-proximal, PAZAR, DoRothEA confidence D]; Foxa1, Gata3, Hnf4a [PAZAR, DoRothEA confidence D]; Mafb [ReMap, DoRothEA confidence D]